Anaplerotic Reactions in Sphingomonas indica Dd16
Subsystem of EMBL GEMs Sphingomonas indica Dd16, a genome-scale metabolic model of Sphingomonas indica Dd16. It holds 6 reactions and 7 genes.
The model file names no subsystems; reactions are grouped by the subsystem or pathway that their identifiers have in BiGG, VMH, KEGG or MetaCyc, so a group may be only a fragment of its pathway.

- Isocitrate → Glyoxylate + Succinate in the cytosol. Isocitrate lyase (EC 4.1.3.1), encoded by WP_085217657.1.
- Acetyl-CoA + Glyoxylate + H2O → CoA + H+ + L-Malate in the cytosol. Malate synthase (EC 2.3.3.9), encoded by WP_085218606.1.
- L-Malate + NADP+ → CO2 + NADPH + Pyruvate in the cytosol. Malic enzyme (NADP) (EC 1.1.1.40), encoded by WP_085217967.1.
- H2O + Diphosphate → H+ + 2 Phosphate in the cytosol. Inorganic diphosphatase (EC 3.6.1.1), encoded by WP_085217652.1 or WP_085218392.1 or WP_085218778.1.
- H2O + Inorganic triphosphate → H+ + Phosphate + Diphosphate in the cytosol. Inorganic triphosphatase (EC 3.6.1.25), encoded by WP_085218392.1 or WP_085218778.1.
- ATP + Oxaloacetate → ADP + CO2 + Phosphoenolpyruvate in the cytosol. Phosphoenolpyruvate carboxykinase (EC 4.1.1.49), encoded by WP_085219302.1.